One subsystem of EMBL GEMs Haematomicrobium sanguinis DSM 21259, a genome-scale metabolic model of Haematomicrobium sanguinis DSM 21259: 10 reactions and 2 genes.
The model file names no subsystems; reactions are grouped by the subsystem or pathway that their identifiers have in BiGG, VMH, KEGG or MetaCyc, so a group may be only a fragment of its pathway.

1. 3 Hydroxyacyl ACPCoA Transacylase
   (R)-3-Hydroxydecanoyl-[acyl-carrier protein] + CoA <-> Acyl carrier protein + (R)-Hydroxydecanoyl-CoA  (cytosol)
   Genes: WP_075204365.1

2. 3 Hydroxyacyl ACPCoA Transacylase
   (R)-3-Hydroxydodecanoyl-[acyl-carrier protein] + CoA <-> Acyl carrier protein + (R)-3-Hydroxydodecanoyl-CoA  (cytosol)
   Genes: WP_075204365.1

3. 3 Hydroxyacyl ACPCoA Transacylase
   (R)-3-Hydroxytetradecanoyl-[acyl-carrier protein] + CoA <-> Acyl carrier protein + (R)-3-hydroxytetradecanoyl-coa  (cytosol)
   Genes: WP_075204365.1

4. 3 Hydroxyacyl ACPCoA Transacylase
   (R)-3-Hydroxyhexanoyl-[acyl-carrier protein] + CoA <-> Acyl carrier protein + (R)-Hydroxyhexanoyl-CoA  (cytosol)
   Genes: WP_075204365.1

5. 3 Hydroxyacyl ACPCoA Transacylase
   (R)-3-Hydroxyoctanoyl-[acyl-carrier protein] + CoA <-> Acyl carrier protein + (R)-Hydroxyoctanoyl-CoA  (cytosol)
   Genes: WP_075204365.1

6. 3R  3 Hydroxyacyl CoANADP oxidoreductase, EC 1.1.1.36
   3-Oxooctanoyl-CoA + H+ + NADPH <-> NADP+ + (R)-Hydroxyoctanoyl-CoA  (cytosol)
   Genes: WP_026530695.1

7. 3R  3 Hydroxyacyl CoANADP oxidoreductase, EC 1.1.1.36
   3-Oxohexanoyl-CoA + H+ + NADPH <-> NADP+ + (R)-Hydroxyhexanoyl-CoA  (cytosol)
   Genes: WP_026530695.1

8. 3R  3 Hydroxyacyl CoANADP oxidoreductase, EC 1.1.1.36
   3-Oxotetradecanoyl-CoA + H+ + NADPH <-> NADP+ + (R)-3-hydroxytetradecanoyl-coa  (cytosol)
   Genes: WP_026530695.1

9. R  Hydroxyacyl CoANADP oxidoreductase
   3-Oxododecanoyl-CoA + H+ + NADPH <-> NADP+ + (R)-3-Hydroxydodecanoyl-CoA  (cytosol)
   Genes: WP_026530695.1

10. 3R  3 Hydroxyacyl CoANADP oxidoreductase, EC 1.1.1.36
   3-Oxodecanoyl-CoA + H+ + NADPH <-> NADP+ + (R)-Hydroxydecanoyl-CoA  (cytosol)
   Genes: WP_026530695.1

Subsystem: PHAs Metabolism